A KEGG organism pathway
Organism: Clostridium manihotivorum (Prokaryotes > Bacteria > Clostridia > Clostridium)
Projected from a reference pathway through KEGG orthologs, so not all of it need apply to this organism.

Reactions:
* UDP-glucose => UDP-glucuronate. UDP-glucose + H2O + 2 NAD+ <=> UDP-glucuronate + 2 NADH + 2 H+ (R00286, EC 1.1.1.22). Catalysed by UDPglucose 6-dehydrogenase: C1I91_25495, C1I91_25645.
* L-Ribulose 5-phosphate <=> D-Xylulose 5-phosphate (R05850, EC 5.1.3.4). Catalysed by L-ribulose-5-phosphate 4-epimerase: araD (C1I91_17750).

This pathway is Ascorbate and aldarate metabolism - Clostridium manihotivorum.
KEGG pathway cmah00053
Class: Metabolism > Carbohydrate metabolism
